Sesquiterpenoid and triterpenoid biosynthesis - Haloarcula marismortui ATCC 33800
KEGG pathway hsin00909
Organism: Haloarcula marismortui ATCC 33800 (Prokaryotes > Archaea > Methanobacteriota > Haloarcula)
Derived from the reference map by orthology, which does not show that the pathway is active here.
Class: Metabolism > Metabolism of terpenoids and polyketides

Reactions
  trans,trans-Farnesyl diphosphate => Presqualene diphosphate. 2 trans,trans-Farnesyl diphosphate <=> Diphosphate + Presqualene diphosphate (R00702, EC 2.5.1.21). Catalysed by farnesyl-diphosphate farnesyltransferase: KDQ40_03185.
  Presqualene diphosphate => Squalene. Presqualene diphosphate + NADPH + H+ <=> Diphosphate + Squalene + NADP+ (R02872, EC 2.5.1.21). Catalysed by farnesyl-diphosphate farnesyltransferase: KDQ40_03185.
